# Vesicle trafficking > exocytic trafficking > secretory vesicle trafficking > membrane trafficking factor (GFS9)

Organism: Tarenaya hassleriana
Source: MapMan bin assignment (PLAZA 5.0)

Genes assigned to this bin (3):
- THA.LOC104804525
- THA.LOC104803958
- THA.LOC104814647

Identifier: 22.5.3.1
Parent bin: Vesicle trafficking > exocytic trafficking > secretory vesicle trafficking
